Glycerolipid metabolism in Rickettsia philipii (strain 364D)
Subsystem of Path2Models BMID000000140990, a genome-scale metabolic model of Rickettsia philipii (strain 364D). It holds 1 reaction and 1 gene.
The model assigns no subsystems; reactions are grouped by the KEGG pathway of their KEGG reaction, so a group may be only a fragment of its pathway. Arrows are two-way because the pipeline did not curate directions.

reaction | equation | compartment | EC | gene rule | PMID
MNXR7806_i: acyl-CoA:1-acyl-sn-glycerol-3-phosphate 2-O-acyltransferase | a 1,2-diacylglycerol-3-phosphate + CoA ⇌ 1-acyl-sn-glycerol 3-phosphate + acyl-CoA | intracellular | 2.3.1.51 | RSA_04170 | -